A KEGG organism pathway
Organism: Pseudocercospora fijiensis (Eukaryotes > Fungi > Ascomycetes > Dothideomycetes)
Projected from a reference pathway through KEGG orthologs, so not all of it need apply to this organism.

## Reaction sequence 1
(1) L-Tryptophan => L-Formylkynurenine. L-Tryptophan + Oxygen <=> L-Formylkynurenine (R00678, EC 1.13.11.52). Catalysed by indoleamine 2,3-dioxygenase: MYCFIDRAFT_215476, MYCFIDRAFT_48024, MYCFIDRAFT_56678.
(2) L-Formylkynurenine => L-Kynurenine. L-Formylkynurenine + H2O <=> Formate + L-Kynurenine (R01959, EC 3.5.1.9). Catalysed by kynurenine formamidase: MYCFIDRAFT_180958.
(3) L-Kynurenine => 3-Hydroxy-L-kynurenine. L-Kynurenine + Oxygen + NADPH + H+ <=> 3-Hydroxy-L-kynurenine + NADP+ + H2O (R01960, EC 1.14.13.9). Catalysed by kynurenine 3-monooxygenase: MYCFIDRAFT_55596.
(4) 3-Hydroxy-L-kynurenine => 3-Hydroxyanthranilate. 3-Hydroxy-L-kynurenine + H2O <=> 3-Hydroxyanthranilate + L-Alanine (R02668, EC 3.7.1.3). Catalysed by kynureninase: MYCFIDRAFT_78792.
(5) 3-Hydroxyanthranilate => 2-Amino-3-carboxymuconate semialdehyde. 3-Hydroxyanthranilate + Oxygen <=> 2-Amino-3-carboxymuconate semialdehyde (R02665, EC 1.13.11.6). Catalysed by 3-hydroxyanthranilate 3,4-dioxygenase: MYCFIDRAFT_143139, MYCFIDRAFT_45972.
(6) 2-Amino-3-carboxymuconate semialdehyde => Quinolinate. Quinolinate + H2O <=> 2-Amino-3-carboxymuconate semialdehyde (R04293). Non-enzymatic.
(7) Quinolinate => Nicotinate D-ribonucleotide. Nicotinate D-ribonucleotide + Diphosphate + CO2 <=> Quinolinate + 5-Phospho-alpha-D-ribose 1-diphosphate (R03348, EC 2.4.2.19). Catalysed by nicotinate-nucleotide pyrophosphorylase (carboxylating): MYCFIDRAFT_212546.
(8) Nicotinate D-ribonucleotide => Deamino-NAD+. ATP + Nicotinate D-ribonucleotide <=> Diphosphate + Deamino-NAD+ (R03005, EC 2.7.7.1, 2.7.7.18). Catalysed by nicotinamide mononucleotide adenylyltransferase: MYCFIDRAFT_55067.
(9) Deamino-NAD+ => NAD+. ATP + Deamino-NAD+ + L-Glutamine + H2O <=> AMP + Diphosphate + NAD+ + L-Glutamate (R00257, EC 6.3.5.1). Catalysed by NAD+ synthase (glutamine-hydrolysing): MYCFIDRAFT_56644.

## Further reactions
- 2-Amino-3-carboxymuconate semialdehyde => 2-Aminomuconate semialdehyde. 2-Amino-3-carboxymuconate semialdehyde <=> 2-Aminomuconate semialdehyde + CO2 (R04323, EC 4.1.1.45). Catalysed by aminocarboxymuconate-semialdehyde decarboxylase: MYCFIDRAFT_206752.
- 5-Hydroxy-L-tryptophan => Serotonin. 5-Hydroxy-L-tryptophan <=> Serotonin + CO2 (R02701, EC 4.1.1.28). Catalysed by aromatic-L-amino-acid/L-tryptophan decarboxylase: MYCFIDRAFT_207468.
- L-Tryptophan => Tryptamine. L-Tryptophan <=> Tryptamine + CO2 (R00685, EC 4.1.1.105, 4.1.1.28). Catalysed by aromatic-L-amino-acid/L-tryptophan decarboxylase: MYCFIDRAFT_207468.
- 3-Hydroxyanthranilate => Cinnavalininate. 2 3-Hydroxyanthranilate + 4 Oxygen <=> Cinnavalininate + 2 Superoxide + 2 Hydrogen peroxide + 2 H+ (R02670, EC 1.11.1.21, 1.11.1.6). Catalysed by catalase: MYCFIDRAFT_167175, MYCFIDRAFT_44372, MYCFIDRAFT_71609; catalase-peroxidase: MYCFIDRAFT_86920.
- Indole-3-acetaldehyde => Indole-3-acetate. Indole-3-acetaldehyde + NAD+ + H2O <=> Indole-3-acetate + NADH + H+ (R02678, EC 1.2.1.3). Catalysed by aldehyde dehydrogenase (NAD+): MYCFIDRAFT_146648, MYCFIDRAFT_178857, MYCFIDRAFT_26177, MYCFIDRAFT_56853, MYCFIDRAFT_77659.
- (Indol-3-yl)acetamide => Indole-3-acetate. (Indol-3-yl)acetamide + H2O <=> Indole-3-acetate + Ammonia (R03096, EC 3.5.1.4). Catalysed by amidase: MYCFIDRAFT_127538, MYCFIDRAFT_153837, MYCFIDRAFT_186557, MYCFIDRAFT_186999, MYCFIDRAFT_188700, MYCFIDRAFT_28715, MYCFIDRAFT_28850, MYCFIDRAFT_34968, MYCFIDRAFT_37737, MYCFIDRAFT_45262, MYCFIDRAFT_47042, MYCFIDRAFT_54362.
- 3-Indoleacetonitrile => Indole-3-acetate. 3-Indoleacetonitrile + 2 H2O <=> Indole-3-acetate + Ammonia (R03093, EC 3.5.5.1). Catalysed by nitrilase: MYCFIDRAFT_134006, MYCFIDRAFT_28493.
- L-Formylkynurenine => Formylanthranilate. L-Formylkynurenine + H2O <=> Formylanthranilate + L-Alanine (R03936, EC 3.7.1.3). Catalysed by kynureninase: MYCFIDRAFT_78792.
- Formylanthranilate => Anthranilate. Formylanthranilate + H2O <=> Formate + Anthranilate (R00988, EC 3.5.1.9). Catalysed by kynurenine formamidase: MYCFIDRAFT_180958.
- L-Kynurenine => Anthranilate. L-Kynurenine + H2O <=> Anthranilate + L-Alanine (R00987, EC 3.7.1.3). Catalysed by kynureninase: MYCFIDRAFT_78792.
- L-Kynurenine => 4-(2-Aminophenyl)-2,4-dioxobutanoate. L-Kynurenine + 2-Oxoglutarate <=> 4-(2-Aminophenyl)-2,4-dioxobutanoate + L-Glutamate (R01956, EC 2.6.1.7). Catalysed by kynurenine aminotransferase: MYCFIDRAFT_209990.
- 3-Hydroxy-L-kynurenine => 4-(2-Amino-3-hydroxyphenyl)-2,4-dioxobutanoate. 3-Hydroxy-L-kynurenine + 2-Oxoglutarate <=> 4-(2-Amino-3-hydroxyphenyl)-2,4-dioxobutanoate + L-Glutamate (R04171, EC 2.6.1.7). Catalysed by kynurenine aminotransferase: MYCFIDRAFT_209990.
- 3-Hydroxykynurenamine => 4,8-Dihydroxyquinoline. 3-Hydroxykynurenamine + Oxygen <=> 4,8-Dihydroxyquinoline + Ammonia + Hydrogen peroxide (R04907, EC 1.4.3.4). Catalysed by monoamine oxidase: MYCFIDRAFT_149830, MYCFIDRAFT_154161, MYCFIDRAFT_189137.
- 2-Oxoadipate => Glutaryl-CoA. 2-Oxoadipate + CoA + NAD+ <=> Glutaryl-CoA + CO2 + NADH + H+ (R01933, EC 1.2.1.-). Catalysed by dihydrolipoyl dehydrogenase: MYCFIDRAFT_49180; 2-oxoglutarate dehydrogenase E2 component (dihydrolipoamide succinyltransferase): MYCFIDRAFT_184029.
- Glutaryl-CoA => Crotonoyl-CoA. Glutaryl-CoA + Electron-transferring flavoprotein <=> Crotonoyl-CoA + Reduced electron-transferring flavoprotein + CO2 (R02488, EC 1.3.8.6). Catalysed by glutaryl-CoA dehydrogenase: MYCFIDRAFT_86485.
- Crotonoyl-CoA => (S)-3-Hydroxybutanoyl-CoA. (S)-3-Hydroxybutanoyl-CoA <=> Crotonoyl-CoA + H2O (R03026, EC 4.2.1.17). Catalysed by enoyl-CoA hydratase: MYCFIDRAFT_146595.
- (S)-3-Hydroxybutanoyl-CoA => Acetoacetyl-CoA. (S)-3-Hydroxybutanoyl-CoA + NAD+ <=> Acetoacetyl-CoA + NADH + H+ (R01975, EC 1.1.1.35). Catalysed by 3-hydroxyacyl-CoA dehydrogenase: MYCFIDRAFT_134610.
- Acetoacetyl-CoA => Acetyl-CoA. 2 Acetyl-CoA <=> CoA + Acetoacetyl-CoA (R00238, EC 2.3.1.9). Catalysed by acetyl-CoA C-acetyltransferase: MYCFIDRAFT_212313, MYCFIDRAFT_59048.
- 5-Hydroxy-L-tryptophan => 5-Hydroxy-N-formylkynurenine. 5-Hydroxy-L-tryptophan + Oxygen <=> 5-Hydroxy-N-formylkynurenine (R02702, EC 1.13.11.52). Catalysed by indoleamine 2,3-dioxygenase: MYCFIDRAFT_215476, MYCFIDRAFT_48024, MYCFIDRAFT_56678.
- 5-Hydroxy-N-formylkynurenine => 5-Hydroxykynurenine. 5-Hydroxy-N-formylkynurenine + H2O <=> 5-Hydroxykynurenine + Formate (R04911, EC 3.5.1.9). Catalysed by kynurenine formamidase: MYCFIDRAFT_180958.
- 5-Hydroxykynurenine => 5-Hydroxykynurenamine. 5-Hydroxykynurenamine + CO2 <=> 5-Hydroxykynurenine (R04909, EC 4.1.1.28). Catalysed by aromatic-L-amino-acid/L-tryptophan decarboxylase: MYCFIDRAFT_207468.
- 5-Hydroxykynurenamine => 4,6-Dihydroxyquinoline. 5-Hydroxykynurenamine + H2O + Oxygen <=> 4,6-Dihydroxyquinoline + Ammonia + Hydrogen peroxide + H2O (R04908, EC 1.4.3.4). Catalysed by monoamine oxidase: MYCFIDRAFT_149830, MYCFIDRAFT_154161, MYCFIDRAFT_189137.
- Serotonin => 5-Hydroxyindoleacetaldehyde. Serotonin + H2O + Oxygen <=> 5-Hydroxyindoleacetaldehyde + Ammonia + Hydrogen peroxide (R02908, EC 1.4.3.4). Catalysed by monoamine oxidase: MYCFIDRAFT_149830, MYCFIDRAFT_154161, MYCFIDRAFT_189137.
- 5-Hydroxyindoleacetaldehyde => 5-Hydroxyindoleacetate. 5-Hydroxyindoleacetaldehyde + NAD+ + H2O <=> 5-Hydroxyindoleacetate + H+ + NADH (R04903, EC 1.2.1.3). Catalysed by aldehyde dehydrogenase (NAD+): MYCFIDRAFT_146648, MYCFIDRAFT_178857, MYCFIDRAFT_26177, MYCFIDRAFT_56853, MYCFIDRAFT_77659.
- Serotonin => Formyl-5-hydroxykynurenamine. Serotonin + Oxygen <=> Formyl-5-hydroxykynurenamine (R02909, EC 1.13.11.52). Catalysed by indoleamine 2,3-dioxygenase: MYCFIDRAFT_215476, MYCFIDRAFT_48024, MYCFIDRAFT_56678.
- Melatonin => Formyl-N-acetyl-5-methoxykynurenamine. Melatonin + Oxygen <=> Formyl-N-acetyl-5-methoxykynurenamine (R03628, EC 1.13.11.52). Catalysed by indoleamine 2,3-dioxygenase: MYCFIDRAFT_215476, MYCFIDRAFT_48024, MYCFIDRAFT_56678.
- Melatonin => 6-Hydroxymelatonin. Melatonin + [Reduced NADPH---hemoprotein reductase] + Oxygen <=> 6-Hydroxymelatonin + [Oxidized NADPH---hemoprotein reductase] + H2O (R03629, EC 1.14.14.1). Catalysed by cytochrome P450 / NADPH-cytochrome P450 reductase: MYCFIDRAFT_147872, MYCFIDRAFT_27347, MYCFIDRAFT_88699.
- Tryptamine => Indole-3-acetaldehyde. Tryptamine + H2O + Oxygen <=> Indole-3-acetaldehyde + Ammonia + Hydrogen peroxide (R02173, EC 1.4.3.4). Catalysed by monoamine oxidase: MYCFIDRAFT_149830, MYCFIDRAFT_154161, MYCFIDRAFT_189137.

## Other genes on the map
- MYCFIDRAFT_57678: hypothetical protein [K00838; EC 2.6.1.57, 2.6.1.39, 2.6.1.27, 2.6.1.5]

This pathway is Tryptophan metabolism - Pseudocercospora fijiensis.
KEGG pathway pfj00380
Class: Metabolism > Amino acid metabolism

## Modules complete in this genome
- NAD biosynthesis, tryptophan => quinolinate => NAD (M00912)
